Phenylalanine metabolism - Pandoraea fibrosis
KEGG pathway pfib00360
Organism: Pandoraea fibrosis (Prokaryotes > Bacteria > Betaproteobacteria > Pandoraea)
The steps and any description are KEGG's general ones. This genome's genes are matched to them by orthology.
Class: Metabolism > Amino acid metabolism

[Phenylacetate degradation, phenylaxetate => acetyl-CoA/succinyl-CoA (module M00878, partly present)]
Step 1: Phenylacetic acid => Phenylacetyl-CoA. ATP + Phenylacetic acid + CoA <=> AMP + Diphosphate + Phenylacetyl-CoA (R02539, EC 6.2.1.30). Catalysed by phenylacetate-CoA ligase: paaF (PI93_006135).
Step 2: Phenylacetyl-CoA => 2-(1,2-Epoxy-1,2-dihydrophenyl)acetyl-CoA. Phenylacetyl-CoA + Oxygen + NADPH + H+ <=> 2-(1,2-Epoxy-1,2-dihydrophenyl)acetyl-CoA + H2O + NADP+ (R09838, EC 1.14.13.149). Catalysed by ring-1,2-phenylacetyl-CoA epoxidase subunit PaaA: paaA (PI93_023210); ring-1,2-phenylacetyl-CoA epoxidase subunit PaaB: PI93_023215; ring-1,2-phenylacetyl-CoA epoxidase subunit PaaC: paaC (PI93_023220); ring-1,2-phenylacetyl-CoA epoxidase subunit PaaD: paaJ (PI93_023225); ring-1,2-phenylacetyl-CoA epoxidase subunit PaaE: paaK (PI93_023230).
Step 3: 2-(1,2-Epoxy-1,2-dihydrophenyl)acetyl-CoA <=> 2-Oxepin-2(3H)-ylideneacetyl-CoA (R09837, EC 5.3.3.18). Catalysed by 2-(1,2-epoxy-1,2-dihydrophenyl)acetyl-CoA isomerase: PI93_006145.
Step 4: 2-Oxepin-2(3H)-ylideneacetyl-CoA => 3-Oxo-5,6-dehydrosuberyl-CoA semialdehyde. Reaction R09836. No gene is listed for this step.
Step 5: 3-Oxo-5,6-dehydrosuberyl-CoA semialdehyde => 3-Oxo-5,6-dehydrosuberyl-CoA. Reaction R09820. No gene is listed for this step.
Step 6: 3-Oxo-5,6-dehydrosuberyl-CoA => 5-Carboxy-2-pentenoyl-CoA. 3-Oxo-5,6-dehydrosuberyl-CoA + CoA <=> 5-Carboxy-2-pentenoyl-CoA + Acetyl-CoA (R09839, EC 2.3.1.223). Catalysed by 2-(1,2-epoxy-1,2-dihydrophenyl)acetyl-CoA isomerase: PI93_006145.
Step 7: 5-Carboxy-2-pentenoyl-CoA => (3S)-3-Hydroxyadipyl-CoA. 5-Carboxy-2-pentenoyl-CoA + H2O <=> (3S)-3-Hydroxyadipyl-CoA (R06942, EC 4.2.1.17). Catalysed by enoyl-CoA hydratase: PI93_006160.
Step 8: (3S)-3-Hydroxyadipyl-CoA => 3-Oxoadipyl-CoA. (3S)-3-Hydroxyadipyl-CoA + NAD+ <=> 3-Oxoadipyl-CoA + NADH + H+ (R06941, EC 1.1.1.157). Catalysed by 3-hydroxybutyryl-CoA dehydrogenase: PI93_001800, PI93_018355.
Step 9: 3-Oxoadipyl-CoA => Succinyl-CoA. Reaction R00829. No gene is listed for this step.

[Trans-cinnamate degradation, trans-cinnamate => acetyl-CoA (module M00545, partly present)]
Step 1: trans-Cinnamate => cis-3-(3-Carboxyethenyl)-3,5-cyclohexadiene-1,2-diol. trans-Cinnamate + Oxygen + NADH + H+ <=> cis-3-(3-Carboxyethenyl)-3,5-cyclohexadiene-1,2-diol + NAD+ (R06783, EC 1.14.12.19). Catalysed by 3-phenylpropionate/trans-cinnamate dioxygenase ferredoxin reductase component: PI93_021390, PI93_014665, PI93_011745.
Step 2: cis-3-(3-Carboxyethenyl)-3,5-cyclohexadiene-1,2-diol => trans-2,3-Dihydroxycinnamate. Reaction R06785. No gene is listed for this step.
Step 3: From the substrate of step 1: trans-Cinnamate => trans-3-Hydroxycinnamate. Reaction R06781. No gene is listed for this step.
Step 4: trans-3-Hydroxycinnamate => trans-2,3-Dihydroxycinnamate. trans-3-Hydroxycinnamate + Oxygen + NADH + H+ <=> trans-2,3-Dihydroxycinnamate + H2O + NAD+ (R06787, EC 1.14.13.127). Catalysed by 3-(3-hydroxy-phenyl)propionate hydroxylase: PI93_001675, PI93_003410.
Step 5: trans-2,3-Dihydroxycinnamate => 2-Hydroxy-6-ketononatrienedioate. Reaction R06788. No gene is listed for this step.
Step 6: 2-Hydroxy-6-ketononatrienedioate => 2-Hydroxy-2,4-pentadienoate. Reaction R06789. No gene is listed for this step.
Step 7: 2-Hydroxy-2,4-pentadienoate => 4-Hydroxy-2-oxopentanoate. 2-Hydroxy-2,4-pentadienoate + H2O <=> 4-Hydroxy-2-oxopentanoate (R02601, EC 4.2.1.80). Catalysed by 2-keto-4-pentenoate hydratase: PI93_011720, PI93_021345, PI93_022460, PI93_019980.
Step 8: 4-Hydroxy-2-oxopentanoate => Acetaldehyde. Acetaldehyde + Pyruvate <=> 4-Hydroxy-2-oxopentanoate (R00750, EC 4.1.3.39). Catalysed by 4-hydroxy 2-oxovalerate aldolase: dmpG (PI93_020350).
Step 9: Acetaldehyde <=> Acetyl-CoA. Acetaldehyde + CoA + NAD+ <=> Acetyl-CoA + NADH + H+ (R00228, EC 1.2.1.10). Catalysed by acetaldehyde dehydrogenase: PI93_020355.

[Further reactions]
- 3-(3-Hydroxyphenyl)propanoic acid => 3-(2,3-Dihydroxyphenyl)propanoate. 3-(3-Hydroxyphenyl)propanoic acid + Oxygen + NADH + H+ <=> 3-(2,3-Dihydroxyphenyl)propanoate + H2O + NAD+ (R06786, EC 1.14.13.127). Catalysed by 3-(3-hydroxy-phenyl)propionate hydroxylase: PI93_001675, PI93_003410.
- Phenylpropanoate => cis-3-(Carboxy-ethyl)-3,5-cyclo-hexadiene-1,2-diol. Phenylpropanoate + Oxygen + NADH + H+ <=> cis-3-(Carboxy-ethyl)-3,5-cyclo-hexadiene-1,2-diol + NAD+ (R06782, EC 1.14.12.19). Catalysed by 3-phenylpropionate/trans-cinnamate dioxygenase ferredoxin reductase component: PI93_021390, PI93_014665, PI93_011745.
- Phenylacetyl-CoA => Phenylacetic acid. Phenylacetyl-CoA + H2O <=> Phenylacetic acid + CoA (R09840, EC 3.1.2.-). Catalysed by acyl-CoA thioesterase: paaI (PI93_006140).
- Phenylpyruvate <=> L-Phenylalanine. L-Phenylalanine + 2-Oxoglutarate <=> Phenylpyruvate + L-Glutamate (R00694, EC 2.6.1.57, 2.6.1.9). Catalysed by histidinol-phosphate aminotransferase: PI93_021435, PI93_018160, PI93_005435; aromatic-amino-acid transaminase: PI93_004970, PI93_003360, PI93_018765.
- D-Phenylalanine => Phenylpyruvate. D-Phenylalanine + H2O + Quinone <=> Phenylpyruvate + Ammonia + Hydroquinone (R01374, EC 1.4.5.1). Catalysed by D-amino-acid dehydrogenase: PI93_011270, PI93_014255, PI93_019145.
- Phenylpyruvate => 2-Hydroxyphenylacetate. Phenylpyruvate + Oxygen <=> 2-Hydroxyphenylacetate + CO2 (R01372, EC 1.13.11.27). Catalysed by 4-hydroxyphenylpyruvate dioxygenase: hppD (PI93_003370).
- D-Phenylalanine <=> Phenylpyruvate. D-Phenylalanine + 2-Oxoglutarate <=> Phenylpyruvate + D-Glutamate (R01582, EC 2.6.1.21). Catalysed by D-alanine transaminase: PI93_002205.
- 2-Phenylacetamide => Phenylacetic acid. 2-Phenylacetamide + H2O <=> Phenylacetic acid + Ammonia (R02540, EC 3.5.1.4). Catalysed by amidase: PI93_010370.
- Phenethylamine <=> Phenylacetaldehyde. Phenethylamine + Oxygen + H2O <=> Phenylacetaldehyde + Ammonia + Hydrogen peroxide (R02613, EC 1.4.3.4). Catalysed by monoamine oxidase: PI93_023850.
- L-Phenylalanine => L-Tyrosine. Tetrahydrobiopterin + L-Phenylalanine + Oxygen <=> Dihydrobiopterin + L-Tyrosine + H2O (R01795, EC 1.14.16.1). Catalysed by phenylalanine-4-hydroxylase: PI93_024560.
